Protein homeostasis > ubiquitin-proteasome system > N-degron pathways
Brassica rapa, MapMan bin assignment (PLAZA 5.0)

Identifier: 19.2.1
Parent bin: Protein homeostasis > ubiquitin-proteasome system
Child terms with annotated genes: Protein homeostasis > ubiquitin-proteasome system > N-degron pathways > Ac/N-degron pathway (14); Protein homeostasis > ubiquitin-proteasome system > N-degron pathways > Arg/N-degron pathway (16); Protein homeostasis > ubiquitin-proteasome system > N-degron pathways > Pro/N-degron pathway (22)

Protein homeostasis > ubiquitin-proteasome system > N-degron pathways > Ac/N-degron pathway (14):
- BraA08t33676Z
- BraA03t12659Z
- BraA05t22586Z
- BraA01t00537Z
- BraA01t00424Z
- BraA09t41420Z
- BraA06t24476Z
- BraA01t02040Z
- BraA01t00538Z
- BraA05t22859Z
- BraA08t35028Z
- BraA03t15330Z
- BraA01t03790Z
- BraA05t22858Z

Protein homeostasis > ubiquitin-proteasome system > N-degron pathways > Arg/N-degron pathway (16):
- BraA04t16921Z
- BraA03t11558Z
- BraA05t19431Z
- BraA02t04715Z
- BraA07t28528Z
- BraA03t13524Z
- BraA05t19326Z
- BraA05t22598Z
- BraA03t10017Z
- BraA10t45363Z
- BraA03t09453Z
- BraA09t40564Z
- BraA10t44436Z
- BraA10t45107Z
- BraA06t24579Z
- BraA04t15973Z

Protein homeostasis > ubiquitin-proteasome system > N-degron pathways > Pro/N-degron pathway (22):
BraA09t37673Z, BraA03t09764Z, BraA05t21700Z, BraA09t38715Z, BraA01t00113Z, BraA04t16198Z, BraA06t23464Z, BraA03t12055Z, BraA04t18884Z, BraA04t17093Z, BraA05t21248Z, BraA07t29766Z, BraA04t18363Z, BraA08t34253Z, BraA06t25977Z, BraA10t44865Z, BraA09t40263Z, BraA01t02811Z, BraA03t13338Z, BraA03t11764Z, BraA03t09740Z, BraA01t03125Z
